L-alanine degradation via dehydrogenase pathway in Thermoanaerobacter wiegelii Rt8.B1

Class: Amino-acid degradation. Proteins placed by automatic annotation (unreviewed entries).

Sub-pathway: NH(3) and pyruvate from L-alanine
Step 1 of 1: alanine dehydrogenase (EC 1.4.1.1). Genes: Thewi_0167 (G2MRT0), Thewi_0731 (G2MV00)
  L-alanine + NAD(+) + H2O = pyruvate + NH4(+) + NADH + H(+) [RHEA:18405]
